Pathway: Lysine biosynthesis - Chromobacterium sp. ATCC 53434
KEGG pathway chro00300
Organism: Chromobacterium sp. ATCC 53434 (Prokaryotes > Bacteria > Betaproteobacteria > Chromobacterium)
Genes are placed on KEGG's reference pathway by orthology. The organism may not use every step.
Class: Metabolism > Amino acid metabolism

Lysine biosynthesis, succinyl-DAP pathway, aspartate => lysine (module M00016, complete in this genome):
(1) L-Aspartate => 4-Phospho-L-aspartate. ATP + L-Aspartate <=> ADP + 4-Phospho-L-aspartate (R00480, EC 2.7.2.4). Catalysed by aspartate kinase: CXB49_17165.
(2) 4-Phospho-L-aspartate => L-Aspartate 4-semialdehyde. L-Aspartate 4-semialdehyde + Orthophosphate + NADP+ <=> 4-Phospho-L-aspartate + NADPH + H+ (R02291, EC 1.2.1.11). Catalysed by aspartate-semialdehyde dehydrogenase: asd (CXB49_07870), CXB49_07875.
(3) L-Aspartate 4-semialdehyde => (2S,4S)-4-Hydroxy-2,3,4,5-tetrahydrodipicolinate. L-Aspartate 4-semialdehyde + Pyruvate <=> (2S,4S)-4-Hydroxy-2,3,4,5-tetrahydrodipicolinate + H2O (R10147, EC 4.3.3.7). Catalysed by 4-hydroxy-tetrahydrodipicolinate synthase: CXB49_03450, dapA (CXB49_12345).
(4) (2S,4S)-4-Hydroxy-2,3,4,5-tetrahydrodipicolinate => 2,3,4,5-Tetrahydrodipicolinate. 2,3,4,5-Tetrahydrodipicolinate + NAD+ + H2O <=> (2S,4S)-4-Hydroxy-2,3,4,5-tetrahydrodipicolinate + NADH + H+ (R04198, EC 1.17.1.8). Catalysed by 4-hydroxy-tetrahydrodipicolinate reductase: CXB49_13390. Alternatively: 2,3,4,5-Tetrahydrodipicolinate + NADP+ + H2O <=> (2S,4S)-4-Hydroxy-2,3,4,5-tetrahydrodipicolinate + NADPH + H+ (R04199, EC 1.17.1.8). Catalysed by 4-hydroxy-tetrahydrodipicolinate reductase: CXB49_13390.
(5) 2,3,4,5-Tetrahydrodipicolinate => N-Succinyl-2-L-amino-6-oxoheptanedioate. Succinyl-CoA + 2,3,4,5-Tetrahydrodipicolinate + H2O <=> CoA + N-Succinyl-2-L-amino-6-oxoheptanedioate (R04365, EC 2.3.1.117). Catalysed by 2,3,4,5-tetrahydropyridine-2,6-dicarboxylate N-succinyltransferase: dapD (CXB49_22020).
(6) N-Succinyl-2-L-amino-6-oxoheptanedioate <=> N-Succinyl-LL-2,6-diaminoheptanedioate. N-Succinyl-LL-2,6-diaminoheptanedioate + 2-Oxoglutarate <=> N-Succinyl-2-L-amino-6-oxoheptanedioate + L-Glutamate (R04475, EC 2.6.1.17). Catalysed by N-succinyldiaminopimelate aminotransferase: CXB49_22025.
(7) N-Succinyl-LL-2,6-diaminoheptanedioate => LL-2,6-Diaminoheptanedioate. N-Succinyl-LL-2,6-diaminoheptanedioate + H2O <=> Succinate + LL-2,6-Diaminoheptanedioate (R02734, EC 3.5.1.18). Catalysed by succinyl-diaminopimelate desuccinylase: CXB49_15170.
(8) LL-2,6-Diaminoheptanedioate <=> meso-2,6-Diaminoheptanedioate (R02735, EC 5.1.1.7). Catalysed by diaminopimelate epimerase: CXB49_09235.
(9) meso-2,6-Diaminoheptanedioate => L-Lysine. meso-2,6-Diaminoheptanedioate <=> L-Lysine + CO2 (R00451, EC 4.1.1.20). Catalysed by diaminopimelate decarboxylase: CXB49_02635.

Further reactions:
* meso-2,6-Diaminoheptanedioate => UDP-N-acetylmuramoyl-L-alanyl-gamma-D-glutamyl-meso-2,6-diaminopimelate. ATP + UDP-N-acetylmuramoyl-L-alanyl-D-glutamate + meso-2,6-Diaminoheptanedioate <=> ADP + Orthophosphate + UDP-N-acetylmuramoyl-L-alanyl-gamma-D-glutamyl-meso-2,6-diaminopimelate (R02788, EC 6.3.2.13). Catalysed by UDP-N-acetylmuramoyl-L-alanyl-D-glutamate--2,6-diaminopimelate ligase: CXB49_19690.
* UDP-N-acetylmuramoyl-L-alanyl-gamma-D-glutamyl-meso-2,6-diaminopimelate => UDP-N-acetylmuramoyl-L-alanyl-D-glutamyl-6-carboxy-L-lysyl-D-alanyl-D-alanine. ATP + UDP-N-acetylmuramoyl-L-alanyl-gamma-D-glutamyl-meso-2,6-diaminopimelate + D-Alanyl-D-alanine <=> ADP + Orthophosphate + UDP-N-acetylmuramoyl-L-alanyl-D-glutamyl-6-carboxy-L-lysyl-D-alanyl-D-alanine (R04617, EC 6.3.2.10). Catalysed by UDP-N-acetylmuramoyl-tripeptide--D-alanyl-D-alanine ligase: CXB49_19685.
* L-Homoserine <=> L-Aspartate 4-semialdehyde. L-Homoserine + NAD+ <=> L-Aspartate 4-semialdehyde + NADH + H+ (R01773, EC 1.1.1.3). Catalysed by homoserine dehydrogenase: CXB49_17275.
* L-Homoserine <=> L-Aspartate 4-semialdehyde. L-Homoserine + NADP+ <=> L-Aspartate 4-semialdehyde + NADPH + H+ (R01775, EC 1.1.1.3). Catalysed by homoserine dehydrogenase: CXB49_17275.

Modules complete in this genome:
* Lysine biosynthesis, succinyl-DAP pathway, aspartate => lysine (M00016)
